A KEGG organism pathway
Organism: Candidatus Thioglobus sp. NP1 (Prokaryotes > Bacteria > other Gammaproteobacteria > Thioglobus)
Genes are placed on KEGG's reference pathway by orthology. The organism may not use every step.

Reactions
L-Tyrosine => L-Tyrosyl-tRNA(Tyr). ATP + L-Tyrosine + tRNA(Tyr) <=> AMP + Diphosphate + L-Tyrosyl-tRNA(Tyr) (R02918, EC 6.1.1.1). Catalysed by tyrosyl-tRNA synthetase: CRN91_00385.
L-Alanine => L-Alanyl-tRNA. ATP + L-Alanine + tRNA(Ala) <=> AMP + Diphosphate + L-Alanyl-tRNA (R03038, EC 6.1.1.7). Catalysed by alanyl-tRNA synthetase: CRN91_03515.
L-Arginine => L-Arginyl-tRNA(Arg). ATP + L-Arginine + tRNA(Arg) <=> AMP + Diphosphate + L-Arginyl-tRNA(Arg) (R03646, EC 6.1.1.19). Catalysed by arginyl-tRNA synthetase: CRN91_02180.
L-Asparaginyl-tRNA(Asn) => L-Aspartyl-tRNA(Asn). L-Asparaginyl-tRNA(Asn) + L-Glutamate + Orthophosphate + ADP <=> L-Aspartyl-tRNA(Asn) + L-Glutamine + ATP + H2O (R04212, EC 6.3.5.6). Catalysed by aspartyl-tRNA(Asn)/glutamyl-tRNA(Gln) amidotransferase subunit A: CRN91_04075; aspartyl-tRNA(Asn)/glutamyl-tRNA(Gln) amidotransferase subunit B: CRN91_04080; aspartyl-tRNA(Asn)/glutamyl-tRNA(Gln) amidotransferase subunit C: CRN91_04070.
L-Cysteine => L-Cysteinyl-tRNA(Cys). ATP + L-Cysteine + tRNA(Cys) <=> AMP + Diphosphate + L-Cysteinyl-tRNA(Cys) (R03650, EC 6.1.1.16). Catalysed by cysteinyl-tRNA synthetase: CRN91_00715.
L-Glutamine => Glutaminyl-tRNA. ATP + L-Glutamine + tRNA(Gln) <=> AMP + Diphosphate + Glutaminyl-tRNA (R03652, EC 6.1.1.18). Catalysed by glutaminyl-tRNA synthetase: CRN91_03080.
Glutaminyl-tRNA => L-Glutamyl-tRNA(Gln). Glutaminyl-tRNA + L-Glutamate + Orthophosphate + ADP <=> L-Glutamyl-tRNA(Gln) + L-Glutamine + ATP + H2O (R03905, EC 6.3.5.7). Catalysed by aspartyl-tRNA(Asn)/glutamyl-tRNA(Gln) amidotransferase subunit A: CRN91_04075; aspartyl-tRNA(Asn)/glutamyl-tRNA(Gln) amidotransferase subunit B: CRN91_04080; aspartyl-tRNA(Asn)/glutamyl-tRNA(Gln) amidotransferase subunit C: CRN91_04070.
Glycine => Glycyl-tRNA(Gly). ATP + Glycine + tRNA(Gly) <=> AMP + Diphosphate + Glycyl-tRNA(Gly) (R03654, EC 6.1.1.14). Catalysed by glycyl-tRNA synthetase alpha chain: glyQ (CRN91_07470); glycyl-tRNA synthetase beta chain: CRN91_07395.
L-Histidine => L-Histidyl-tRNA(His). ATP + L-Histidine + tRNA(His) <=> AMP + Diphosphate + L-Histidyl-tRNA(His) (R03655, EC 6.1.1.21). Catalysed by histidyl-tRNA synthetase: CRN91_04335.
L-Isoleucine => L-Isoleucyl-tRNA(Ile). ATP + L-Isoleucine + tRNA(Ile) <=> AMP + Diphosphate + L-Isoleucyl-tRNA(Ile) (R03656, EC 6.1.1.5). Catalysed by isoleucyl-tRNA synthetase: CRN91_04060.
L-Leucine => L-Leucyl-tRNA. ATP + L-Leucine + tRNA(Leu) <=> AMP + Diphosphate + L-Leucyl-tRNA (R03657, EC 6.1.1.4). Catalysed by leucyl-tRNA synthetase: CRN91_01400.
L-Lysine => L-Lysyl-tRNA. ATP + L-Lysine + tRNA(Lys) <=> AMP + Diphosphate + L-Lysyl-tRNA (R03658, EC 6.1.1.6). Catalysed by lysyl-tRNA synthetase, class II: lysS (CRN91_04905).
L-Methionine => L-Methionyl-tRNA. ATP + L-Methionine + tRNA(Met) <=> AMP + Diphosphate + L-Methionyl-tRNA (R03659, EC 6.1.1.10). Catalysed by methionyl-tRNA synthetase: CRN91_05545.
L-Methionyl-tRNA + 10-Formyltetrahydrofolate <=> Tetrahydrofolate + N-Formylmethionyl-tRNA (R03940, EC 2.1.2.9). Catalysed by methionyl-tRNA formyltransferase: CRN91_07735.
L-Phenylalanine => L-Phenylalanyl-tRNA(Phe). ATP + L-Phenylalanine + tRNA(Phe) <=> AMP + Diphosphate + L-Phenylalanyl-tRNA(Phe) (R03660, EC 6.1.1.20). Catalysed by phenylalanyl-tRNA synthetase alpha chain: CRN91_04575; phenylalanyl-tRNA synthetase beta chain: CRN91_04580.
L-Proline => L-Prolyl-tRNA(Pro). ATP + L-Proline + tRNA(Pro) <=> AMP + Diphosphate + L-Prolyl-tRNA(Pro) (R03661, EC 6.1.1.15). Catalysed by prolyl-tRNA synthetase: CRN91_04095.
L-Serine => L-Seryl-tRNA(Ser). ATP + L-Serine + tRNA(Ser) <=> AMP + Diphosphate + L-Seryl-tRNA(Ser) (R03662, EC 6.1.1.11). Catalysed by seryl-tRNA synthetase: CRN91_02365.
L-Threonine => L-Threonyl-tRNA(Thr). ATP + L-Threonine + tRNA(Thr) <=> AMP + Diphosphate + L-Threonyl-tRNA(Thr) (R03663, EC 6.1.1.3). Catalysed by threonyl-tRNA synthetase: CRN91_04555.
L-Tryptophan => L-Tryptophanyl-tRNA(Trp). ATP + L-Tryptophan + tRNA(Trp) <=> AMP + Diphosphate + L-Tryptophanyl-tRNA(Trp) (R03664, EC 6.1.1.2). Catalysed by tryptophanyl-tRNA synthetase: CRN91_04050.
L-Valine => L-Valyl-tRNA(Val). ATP + L-Valine + tRNA(Val) <=> AMP + Diphosphate + L-Valyl-tRNA(Val) (R03665, EC 6.1.1.9). Catalysed by valyl-tRNA synthetase: CRN91_06510.
L-Aspartate => L-Aspartyl-tRNA(Asp). tRNA(Asp) + L-Aspartate + ATP <=> L-Aspartyl-tRNA(Asp) + Diphosphate + AMP (R05577, EC 6.1.1.12). Catalysed by aspartyl-tRNA synthetase: CRN91_07210.
L-Glutamate => L-Glutamyl-tRNA(Glu). tRNA(Glu) + L-Glutamate + ATP <=> L-Glutamyl-tRNA(Glu) + Diphosphate + AMP (R05578, EC 6.1.1.17). Catalysed by glutamyl-tRNA synthetase: CRN91_06465.
L-Serine => L-Seryl-tRNA(Sec). ATP + L-Serine + tRNA(Sec) <=> AMP + Diphosphate + L-Seryl-tRNA(Sec) (R08218, EC 6.1.1.11). Catalysed by seryl-tRNA synthetase: CRN91_02365.

Other genes on the map
CRN91_03925: tRNA-Ala [K14218]
CRN91_02335: tRNA-Ala [K14218]
CRN91_07160: tRNA-Arg [K14219]
CRN91_05845: tRNA-Arg [K14219]
CRN91_06810: tRNA-Arg [K14219]
CRN91_00225: tRNA-Arg [K14219]
CRN91_07045: tRNA-Asn [K14220]
CRN91_04415: tRNA-Asp [K14221]
CRN91_00240: tRNA-Cys [K14222]
CRN91_00615: tRNA-Gln [K14223]
CRN91_03930: tRNA-Glu [K14224]
CRN91_03935: tRNA-Glu [K14224]
CRN91_07895: tRNA-Gly [K14225]
CRN91_00235: tRNA-Gly [K14225]
CRN91_07165: tRNA-His [K14226]
CRN91_02330: tRNA-Ile [K14227]
CRN91_01360: tRNA-Leu [K14228]
CRN91_08045: tRNA-Leu [K14228]
CRN91_02965: tRNA-Leu [K14228]
CRN91_03610: tRNA-Leu [K14228]
CRN91_04925: tRNA-Lys [K14229]
CRN91_00635: tRNA-Met [K14230]
CRN91_01685: tRNA-Met [K14230]
CRN91_01760: tRNA-Met [K14230]
CRN91_01640: tRNA-Phe [K14231]
CRN91_07155: tRNA-Pro [K14232]
CRN91_02515: tRNA-Ser [K14233]
CRN91_03710: tRNA-Ser [K14233]
CRN91_05550: tRNA-Ser [K14233]
CRN91_07890: tRNA-Thr [K14234]
CRN91_01565: tRNA-Thr [K14234]
CRN91_07880: tRNA-Trp [K14235]
CRN91_07900: tRNA-Tyr [K14236]
CRN91_06790: tRNA-Val [K14237]
CRN91_04410: tRNA-Val [K14237]

Compounds on the reference map, across all species
L-Glutamate; Glycine; L-Alanine; L-Lysine; L-Aspartate; L-Arginine; L-Glutamine; L-Serine; L-Methionine; L-Tryptophan; L-Phenylalanine; L-Tyrosine; L-Cysteine; Tetrahydrofolate; L-Leucine; L-Histidine; L-Proline; L-Asparagine; L-Valine; L-Threonine; 10-Formyltetrahydrofolate; L-Isoleucine; L-Alanyl-tRNA; O-Phospho-L-serine; L-Lysyl-tRNA; L-Leucyl-tRNA; L-Arginyl-tRNA(Arg); Glutaminyl-tRNA; Glycyl-tRNA(Gly); L-Methionyl-tRNA; L-Seryl-tRNA(Ser); L-Valyl-tRNA(Val); L-Prolyl-tRNA(Pro); L-Tyrosyl-tRNA(Tyr); L-Aspartyl-tRNA(Asp); L-Glutamyl-tRNA(Glu); L-Histidyl-tRNA(His); L-Threonyl-tRNA(Thr); L-Cysteinyl-tRNA(Cys); L-Isoleucyl-tRNA(Ile); N-Formylmethionyl-tRNA; L-Asparaginyl-tRNA(Asn); L-Phenylalanyl-tRNA(Phe); L-Tryptophanyl-tRNA(Trp); L-Glutamyl-tRNA(Gln); L-Aspartyl-tRNA(Asn); L-Seryl-tRNA(Sec); L-Selenocysteinyl-tRNA(Sec); L-Pyrrolysine; O-Phosphoseryl-tRNA(Sec); O-Phosphoseryl-tRNA(Cys); L-Pyrrolysyl-tRNA(Pyl)

The pathway described above: Aminoacyl-tRNA biosynthesis - Candidatus Thioglobus sp. NP1
KEGG pathway thin00970
Class: Genetic Information Processing > Translation

Related pathways
Alanine, aspartate and glutamate metabolism; Glycine, serine and threonine metabolism; Cysteine and methionine metabolism; Valine, leucine and isoleucine biosynthesis; Lysine biosynthesis; Arginine and proline metabolism; Histidine metabolism; Tryptophan metabolism; Phenylalanine, tyrosine and tryptophan biosynthesis
